# Sulfur relay system - Agarivorans sp. OAG1
KEGG pathway agar04122
Organism: Agarivorans sp. OAG1 (Prokaryotes > Bacteria > other Gammaproteobacteria > Agarivorans)
Derived from the reference map by orthology, which does not show that the pathway is active here.
Class: Genetic Information Processing > Folding, sorting and degradation

[Interactions and regulation (reference wiring, genes placed by orthology)]
* iscS/OAG1_20240 [iscS] activates tusA/OAG1_29690 [tusA].
* tusA/OAG1_29690 [tusA] activates tusD.
* tusD activates tusC and OAG1_22960 [tusE].
* OAG1_22960 [tusE] activates mnmA by binding.
* moaD activates OAG1_19470 [MOCS2B].
* OAG1_36440 [tusB] activates tusC.
* iscS/OAG1_20240 [iscS] activates thiI.
* thiI binds thiF.
* OAG1_38980 [thiS] activates thiF.

[Genes]
* mnmA (OAG1_23110): tRNA-specific 2-thiouridylase MnmA [K00566; EC 2.8.1.13]
* thiF (OAG1_38990): molybdopterin biosynthesis protein MoeB [K03148; EC 2.7.7.73]
* thiI (OAG1_11640): tRNA sulfurtransferase [K03151; EC 2.8.1.4]
* OAG1_38980: sulfur carrier protein [K03154]
* OAG1_19470: molybdopterin guanine dinucleotide biosynthesis protein MoaE [K03635; EC 2.8.1.12]
* moaD (OAG1_19460): sulfur-carrier protein [K03636]
* moaC (OAG1_19450): cyclic pyranopterin monophosphate synthase accessory protein [K03637; EC 4.6.1.17]
* OAG1_19440: molybdenum cofactor biosynthesis protein B [K03638; EC 2.7.7.75]
* moaA (OAG1_19360): cyclic pyranopterin monophosphate synthase [K03639; EC 4.1.99.22]
* tusA (OAG1_00110): tRNA 2-thiouridine synthesizing protein A [K04085; EC 2.8.1.-]
* OAG1_29690: tRNA 2-thiouridine synthesizing protein A [K04085; EC 2.8.1.-]
* OAG1_20240: cysteine desulfurase NifS [K04487; EC 2.8.1.7]
* iscS (OAG1_27170): cysteine desulfurase IscS [K04487; EC 2.8.1.7]
* tusD (OAG1_36460): tRNA 2-thiouridine synthesizing protein D [K07235; EC 2.8.1.-]
* tusC (OAG1_36450): tRNA 2-thiouridine synthesizing protein C [K07236]
* OAG1_36440: tRNA 2-thiouridine synthesizing protein B [K07237]
* OAG1_22960: tRNA 2-thiouridine synthesizing protein E [K11179; EC 2.8.1.-]
